L-serine biosynthesis in Roseateles puraquae

Class: Amino-acid biosynthesis. Proteins placed by automatic annotation (unreviewed entries).

Sub-pathway: L-serine from 3-phospho-D-glycerate
Step 2 of 3: phosphoserine transaminase (EC 2.6.1.52). Genes: serC (CDO81_01430, A0A254NJ61)
  O-phospho-L-serine + 2-oxoglutarate = 3-phosphooxypyruvate + L-glutamate [RHEA:14329]
  4-(phosphooxy)-L-threonine + 2-oxoglutarate = (R)-3-hydroxy-2-oxo-4-phosphooxybutanoate + L-glutamate [RHEA:16573]
Step 3 of 3: phosphoserine phosphatase (EC 3.1.3.3). Genes: serB (CDO81_11145, A0A254N8C7)
  O-phospho-L-serine + H2O = L-serine + phosphate [RHEA:21208]
  O-phospho-D-serine + H2O = D-serine + phosphate [RHEA:24873]
